AGORA2 Paeniclostridium sordellii R29426: Galactose metabolism
Organism: Paeniclostridium sordellii R29426
6 reactions and 11 genes.
Reactions are grouped by the subsystem they have in other AGORA2 strains.

1. UTP-Glucose-1-Phosphate Uridylyltransferase, EC 2.7.7.9
   D-Glucose 1-phosphate + proton + UTP <-> Diphosphate + UDPglucose  (cytoplasm)
   Genes: Paeniclostridium_sordellii_R29426__.RAST.CDS.2460 or Paeniclostridium_sordellii_R29426__.RAST.CDS.2448 or Paeniclostridium_sordellii_R29426__.RAST.CDS.2739 or Paeniclostridium_sordellii_R29426__.RAST.CDS.2398

2. UDPglucose 4-Epimerase, EC 5.1.3.2
   UDPglucose <-> UDP-D-galactose(2-)  (cytoplasm)
   Genes: Paeniclostridium_sordellii_R29426__.RAST.CDS.2738

3. Galactose-1-Phosphate Uridylyltransferase, EC 2.7.7.10, 2.7.7.64
   D-galactopyranose 1-phosphate + proton + UTP <-> Diphosphate + UDP-D-galactose(2-)  (cytoplasm)
   Genes: Paeniclostridium_sordellii_R29426__.RAST.CDS.2333 or Paeniclostridium_sordellii_R29426__.RAST.CDS.341

4. b-galactosidase, EC 3.2.1.23
   Water + Lactose -> D-Galactose + D-glucose  (cytoplasm)
   Genes: Paeniclostridium_sordellii_R29426__.RAST.CDS.1238 or Paeniclostridium_sordellii_R29426__.RAST.CDS.1239

5. Galactokinase, EC 2.7.1.6
   ATP + D-Galactose -> ADP + D-galactopyranose 1-phosphate + proton  (cytoplasm)
   Genes: Paeniclostridium_sordellii_R29426__.RAST.CDS.340

6. Tagatose-bisphosphate aldolase, EC 4.1.2.40
   D-Tagatose 1,6-biphosphate <-> Dihydroxyacetone phosphate + Glyceraldehyde 3-phosphate  (cytoplasm)
   Genes: Paeniclostridium_sordellii_R29426__.RAST.CDS.983